Organism: Digitaria exilis
Source: MapMan bin assignment (PLAZA 5.0)

Genes assigned to this bin (4):
Dexi7A01G0003900 Dexi7B01G0004810 Dexi6A01G0019120 Dexi7A01G0009120

MapMan bin: Protein biosynthesis > ribosome biogenesis > rRNA biosynthesis > rRNA processing factor (IRP1)
Identifier: 17.1.1.4
Parent bin: Protein biosynthesis > ribosome biogenesis > rRNA biosynthesis
